# Chloroalkane and chloroalkene degradation - Nitrogeniibacter mangrovi
KEGG pathway azq00625
Organism: Nitrogeniibacter mangrovi (Prokaryotes > Bacteria > Betaproteobacteria > Nitrogeniibacter)
Genes are placed on KEGG's reference pathway by orthology. The organism may not use every step.
Class: Metabolism > Xenobiotics biodegradation and metabolism

[Reactions]
- 2-Chloroethanol => Chloroacetaldehyde. 2-Chloroethanol + 2 Ferricytochrome c <=> Chloroacetaldehyde + 2 Ferrocytochrome c + 2 H+ (R05285, EC 1.1.2.8). Catalysed by alcohol dehydrogenase (cytochrome c): G3580_01005, G3580_01345, G3580_04330, G3580_04350, G3580_07425, G3580_17510.
- Chloroacetaldehyde => Chloroacetic acid. Chloroacetaldehyde + NAD+ + H2O <=> Chloroacetic acid + NADH + H+ (R05286, EC 1.2.1.3). Catalysed by aldehyde dehydrogenase (NAD+): G3580_12775.
- Chloroacetic acid => Glycolate. Chloroacetic acid + H2O <=> Glycolate + Hydrochloric acid (R05287, EC 3.8.1.2, 3.8.1.3). Catalysed by 2-haloacid dehalogenase: G3580_19355; haloacetate dehalogenase: G3580_17680.
- trans-3-Chloro-2-propene-1-ol => trans-3-Chloroallyl aldehyde. trans-3-Chloro-2-propene-1-ol + NAD+ <=> trans-3-Chloroallyl aldehyde + NADH + H+ (R05233, EC 1.1.1.1). Catalysed by S-(hydroxymethyl)glutathione dehydrogenase / alcohol dehydrogenase: G3580_19630; alcohol dehydrogenase, propanol-preferring: G3580_07840.
- trans-3-Chloroallyl aldehyde => trans-3-Chloroacrylic acid. trans-3-Chloroallyl aldehyde + H2O <=> trans-3-Chloroacrylic acid + 2 H+ (R05237, EC 1.2.1.3). Catalysed by aldehyde dehydrogenase (NAD+): G3580_12775.
- cis-3-Chloro-2-propene-1-ol => cis-3-Chloroallyl aldehyde. cis-3-Chloro-2-propene-1-ol + NAD+ <=> cis-3-Chloroallyl aldehyde + NADH + H+ (R05234, EC 1.1.1.1). Catalysed by S-(hydroxymethyl)glutathione dehydrogenase / alcohol dehydrogenase: G3580_19630; alcohol dehydrogenase, propanol-preferring: G3580_07840.
- cis-3-Chloroallyl aldehyde => cis-3-Chloroacrylic acid. cis-3-Chloroallyl aldehyde + H2O <=> cis-3-Chloroacrylic acid + 2 H+ (R05238, EC 1.2.1.3). Catalysed by aldehyde dehydrogenase (NAD+): G3580_12775.
- Acetylene => Ethylene. Acetylene + Reduced ferredoxin + 2 H+ + ATP + H2O <=> Ethylene + Oxidized ferredoxin + ADP + Orthophosphate (R05496, EC 1.18.6.1). Catalysed by nitrogenase molybdenum-iron protein alpha chain: nifD (G3580_19065); nitrogenase iron protein NifH: nifH (G3580_19060); nitrogenase molybdenum-iron protein beta chain: nifK (G3580_19070).
